Hexose metabolism in Waltera intestinalis

Class: Carbohydrate metabolism. Proteins placed by automatic annotation (unreviewed entries).

Member: aldose 1-epimerase (EC 5.1.3.3). Genes: FYJ59_07880 (A0A6L5YID9)
  alpha-D-glucose = beta-D-glucose [RHEA:10264]
